Organism: Rhodoferax antarcticus ANT.BR. Proteins placed by automatic annotation (unreviewed entries).

Sub-pathway: L-seryl-tRNA(Sec) from L-serine and tRNA(Sec)
Step 1 of 1: serine--tRNA ligase (EC 6.1.1.11). Genes: serS (BLL52_4002, A0A1Q8Y9H2)
  tRNA(Sec) + L-serine + ATP = L-seryl-tRNA(Sec) + AMP + diphosphate + H(+) [RHEA:42580]
  tRNA(Ser) + L-serine + ATP = L-seryl-tRNA(Ser) + AMP + diphosphate + H(+) [RHEA:12292]

Pathway: selenocysteinyl-tRNA(Sec) biosynthesis (aminoacyl-trna biosynthesis) in Rhodoferax antarcticus ANT.BR.
